# Lysine biosynthesis - Cupriavidus necator N-1
KEGG pathway cnc00300
Organism: Cupriavidus necator N-1 (Prokaryotes > Bacteria > Betaproteobacteria > Cupriavidus)
The steps and any description are KEGG's general ones. This genome's genes are matched to them by orthology.
Class: Metabolism > Amino acid metabolism

Lysine biosynthesis, succinyl-DAP pathway, aspartate => lysine (module M00016, complete in this genome):
1) L-Aspartate => 4-Phospho-L-aspartate. ATP + L-Aspartate <=> ADP + 4-Phospho-L-aspartate (R00480, EC 2.7.2.4). Catalysed by aspartate kinase: lysC (CNE_1c12300).
2) 4-Phospho-L-aspartate => L-Aspartate 4-semialdehyde. L-Aspartate 4-semialdehyde + Orthophosphate + NADP+ <=> 4-Phospho-L-aspartate + NADPH + H+ (R02291, EC 1.2.1.11). Catalysed by aspartate-semialdehyde dehydrogenase: asd (CNE_1c25000).
3) L-Aspartate 4-semialdehyde => (2S,4S)-4-Hydroxy-2,3,4,5-tetrahydrodipicolinate. L-Aspartate 4-semialdehyde + Pyruvate <=> (2S,4S)-4-Hydroxy-2,3,4,5-tetrahydrodipicolinate + H2O (R10147, EC 4.3.3.7). Catalysed by 4-hydroxy-tetrahydrodipicolinate synthase: dapA1 (CNE_1c11520), dapA2 (CNE_1c31600), dapA2 (CNE_2c08460), dapA3 (CNE_2c17860).
4) (2S,4S)-4-Hydroxy-2,3,4,5-tetrahydrodipicolinate => 2,3,4,5-Tetrahydrodipicolinate. 2,3,4,5-Tetrahydrodipicolinate + NAD+ + H2O <=> (2S,4S)-4-Hydroxy-2,3,4,5-tetrahydrodipicolinate + NADH + H+ (R04198, EC 1.17.1.8). Catalysed by 4-hydroxy-tetrahydrodipicolinate reductase: CNE_1c32860, dapB1 (CNE_1c30970). Alternatively: 2,3,4,5-Tetrahydrodipicolinate + NADP+ + H2O <=> (2S,4S)-4-Hydroxy-2,3,4,5-tetrahydrodipicolinate + NADPH + H+ (R04199, EC 1.17.1.8). Catalysed by 4-hydroxy-tetrahydrodipicolinate reductase: CNE_1c32860, dapB1.
5) 2,3,4,5-Tetrahydrodipicolinate => N-Succinyl-2-L-amino-6-oxoheptanedioate. Succinyl-CoA + 2,3,4,5-Tetrahydrodipicolinate + H2O <=> CoA + N-Succinyl-2-L-amino-6-oxoheptanedioate (R04365, EC 2.3.1.117). Catalysed by 2,3,4,5-tetrahydropyridine-2,6-dicarboxylate N-succinyltransferase: dapD (CNE_1c20040).
6) N-Succinyl-2-L-amino-6-oxoheptanedioate <=> N-Succinyl-LL-2,6-diaminoheptanedioate. N-Succinyl-LL-2,6-diaminoheptanedioate + 2-Oxoglutarate <=> N-Succinyl-2-L-amino-6-oxoheptanedioate + L-Glutamate (R04475, EC 2.6.1.17). Catalysed by acetylornithine/N-succinyldiaminopimelate aminotransferase: argD (CNE_1c29790); N-succinyldiaminopimelate aminotransferase: dapL (CNE_1c20030).
7) N-Succinyl-LL-2,6-diaminoheptanedioate => LL-2,6-Diaminoheptanedioate. N-Succinyl-LL-2,6-diaminoheptanedioate + H2O <=> Succinate + LL-2,6-Diaminoheptanedioate (R02734, EC 3.5.1.18). Catalysed by succinyl-diaminopimelate desuccinylase: dapE (CNE_1c20070), argE2 (CNE_BB1p06400).
8) LL-2,6-Diaminoheptanedioate <=> meso-2,6-Diaminoheptanedioate (R02735, EC 5.1.1.7). Catalysed by diaminopimelate epimerase: dapF (CNE_1c02130).
9) meso-2,6-Diaminoheptanedioate => L-Lysine. meso-2,6-Diaminoheptanedioate <=> L-Lysine + CO2 (R00451, EC 4.1.1.20). Catalysed by diaminopimelate decarboxylase: lysA (CNE_1c33840).

Further reactions:
* 2-Oxoadipate <=> L-2-Aminoadipate. L-2-Aminoadipate + 2-Oxoglutarate <=> 2-Oxoadipate + L-Glutamate (R01939, EC 2.6.1.39). Catalysed by 2-aminoadipate transaminase: CNE_1c25500, CNE_2c19060, CNE_1c16640.
* meso-2,6-Diaminoheptanedioate => UDP-N-acetylmuramoyl-L-alanyl-gamma-D-glutamyl-meso-2,6-diaminopimelate. ATP + UDP-N-acetylmuramoyl-L-alanyl-D-glutamate + meso-2,6-Diaminoheptanedioate <=> ADP + Orthophosphate + UDP-N-acetylmuramoyl-L-alanyl-gamma-D-glutamyl-meso-2,6-diaminopimelate (R02788, EC 6.3.2.13). Catalysed by UDP-N-acetylmuramoyl-L-alanyl-D-glutamate--2,6-diaminopimelate ligase: murE (CNE_1c32160).
* UDP-N-acetylmuramoyl-L-alanyl-gamma-D-glutamyl-meso-2,6-diaminopimelate => UDP-N-acetylmuramoyl-L-alanyl-D-glutamyl-6-carboxy-L-lysyl-D-alanyl-D-alanine. ATP + UDP-N-acetylmuramoyl-L-alanyl-gamma-D-glutamyl-meso-2,6-diaminopimelate + D-Alanyl-D-alanine <=> ADP + Orthophosphate + UDP-N-acetylmuramoyl-L-alanyl-D-glutamyl-6-carboxy-L-lysyl-D-alanyl-D-alanine (R04617, EC 6.3.2.10). Catalysed by UDP-N-acetylmuramoyl-tripeptide--D-alanyl-D-alanine ligase: murF (CNE_1c32150).
* L-Homoserine <=> L-Aspartate 4-semialdehyde. L-Homoserine + NAD+ <=> L-Aspartate 4-semialdehyde + NADH + H+ (R01773, EC 1.1.1.3). Catalysed by homoserine dehydrogenase: thrA (CNE_1c21710).
* L-Homoserine <=> L-Aspartate 4-semialdehyde. L-Homoserine + NADP+ <=> L-Aspartate 4-semialdehyde + NADPH + H+ (R01775, EC 1.1.1.3). Catalysed by homoserine dehydrogenase: thrA.

Modules complete in this genome:
* Lysine biosynthesis, succinyl-DAP pathway, aspartate => lysine (M00016)
